Organism: Actinoplanes lutulentus. Proteins placed by automatic annotation (unreviewed entries).

Sub-pathway: UDP-alpha-D-glucuronate from UDP-alpha-D-glucose
Step 1 of 1: UDP-glucose 6-dehydrogenase (EC 1.1.1.22). Genes: B0I29_11887 (A0A327Z3Z9)
  UDP-alpha-D-glucose + 2 NAD(+) + H2O = UDP-alpha-D-glucuronate + 2 NADH + 3 H(+) [RHEA:23596]

Pathway: UDP-alpha-D-glucuronate biosynthesis (nucleotide-sugar biosynthesis) in Actinoplanes lutulentus.
